Organism: Volvox carteri. PlantSEED functional roles with their genes and reactions; genes were assigned by protein similarity to curated Arabidopsis enzymes.

V-type ATP synthase subunit A (EC 3.6.3.14)
  genes: Vocar20014975m
  ADP [inside] + Phosphate [inside] + 4 H+ [outside] <=> H2O [inside] + ATP [inside] + 3 H+ [inside]
V-type ATP synthase subunit B (EC 3.6.3.14)
  genes: Vocar20008813m
  ADP [inside] + Phosphate [inside] + 4 H+ [outside] <=> H2O [inside] + ATP [inside] + 3 H+ [inside]
V-type ATP synthase subunit C (EC 3.6.3.14)
  genes: Vocar20003472m
  ADP [inside] + Phosphate [inside] + 4 H+ [outside] <=> H2O [inside] + ATP [inside] + 3 H+ [inside]
V-type ATP synthase subunit D (EC 3.6.3.14)
  genes: Vocar20004526m
  ADP [inside] + Phosphate [inside] + 4 H+ [outside] <=> H2O [inside] + ATP [inside] + 3 H+ [inside]
V-type ATP synthase subunit E (EC 3.6.3.14)
  genes: Vocar20013916m
  ADP [inside] + Phosphate [inside] + 4 H+ [outside] <=> H2O [inside] + ATP [inside] + 3 H+ [inside]
V-type ATP synthase subunit F (EC 3.6.3.14)
  genes: Vocar20015250m
  ADP [inside] + Phosphate [inside] + 4 H+ [outside] <=> H2O [inside] + ATP [inside] + 3 H+ [inside]
V-type ATP synthase subunit G (EC 3.6.3.14)
  genes: Vocar20005944m
  ADP [inside] + Phosphate [inside] + 4 H+ [outside] <=> H2O [inside] + ATP [inside] + 3 H+ [inside]
V-type ATP synthase subunit H (EC 3.6.3.14)
  genes: Vocar20008313m
  ADP [inside] + Phosphate [inside] + 4 H+ [outside] <=> H2O [inside] + ATP [inside] + 3 H+ [inside]

PlantSEED subsystem: V-Type ATP synthase (vacuolar).
Class: Energy; Nucleic acids